Organism: Acidipila rosea. Proteins placed by automatic annotation (unreviewed entries).

Member: acyl phosphate:glycerol-3-phosphate acyltransferase (EC 2.3.1.275). Genes: plsY (C7378_0165, A0A4R1LA11)
  an acyl phosphate + sn-glycerol 3-phosphate = a 1-acyl-sn-glycero-3-phosphate + phosphate [RHEA:34075]
Member: phosphate acyltransferase (EC 2.3.1.274). Genes: plsX (C7378_0021, A0A4R1L9N8)
  a fatty acyl-[ACP] + phosphate = an acyl phosphate + holo-[ACP] [RHEA:42292]

Pathway: phospholipid metabolism (lipid metabolism) in Acidipila rosea.
